Peroxisome - Achromobacter denitrificans
KEGG pathway adt04146
Organism: Achromobacter denitrificans (Prokaryotes > Bacteria > Betaproteobacteria > Achromobacter)
The steps and any description are KEGG's general ones. This genome's genes are matched to them by orthology.
Class: Cellular Processes > Transport and catabolism

Genes
APT56_04460: long-chain fatty acid--CoA ligase [K01897; EC 6.2.1.3]
APT56_04765: long-chain fatty acid--CoA ligase [K01897; EC 6.2.1.3]
APT56_17615: long-chain fatty acid--CoA ligase [K01897; EC 6.2.1.3]
APT56_20045: long-chain fatty acid--CoA ligase [K01897; EC 6.2.1.3]
APT56_26880: long-chain fatty acid--CoA ligase [K01897; EC 6.2.1.3]
APT56_14965: NADH pyrophosphatase [K03426; EC 3.6.1.22]
APT56_21320: malonyl-CoA decarboxylase [K01578; EC 4.1.1.9]
APT56_17860: FAD-linked oxidase [K00803; EC 2.5.1.26]
APT56_05655: isocitrate dehydrogenase [K00031; EC 1.1.1.42]
APT56_13425: isocitrate dehydrogenase [K00031; EC 1.1.1.42]
APT56_06000: 3-hydroxy-3-methylglutaryl-CoA lyase [K01640; EC 4.1.3.4]
APT56_22085: citramalate synthase [K01640; EC 4.1.3.4]
APT56_25205: hydroxymethylglutaryl-CoA lyase [K01640; EC 4.1.3.4]
APT56_26530: hydroxymethylglutaryl-CoA lyase [K01640; EC 4.1.3.4]
APT56_00265: catalase [K03781; EC 1.11.1.6]
APT56_13765: catalase [K03781; EC 1.11.1.6]
APT56_16270: superoxide dismutase [K04565; EC 1.15.1.1]
APT56_18230: superoxide dismutase [K04564; EC 1.15.1.1]
APT56_24785: superoxide dismutase [K04564; EC 1.15.1.1]
